Organism: Chitinilyticum piscinae. Proteins placed by automatic annotation (unreviewed entries).

Sub-pathway: chorismate from D-erythrose 4-phosphate and phosphoenolpyruvate
Step 1 of 7: 3-deoxy-7-phosphoheptulonate synthase (EC 2.5.1.54). Genes: aroG (INR99_02025, A0A8J7FH60)
  D-erythrose 4-phosphate + phosphoenolpyruvate + H2O = 7-phospho-2-dehydro-3-deoxy-D-arabino-heptonate + phosphate [RHEA:14717]
Step 2 of 7: 3-dehydroquinate synthase (EC 4.2.3.4). Genes: aroB (INR99_00850, A0A8J7K7D9)
  7-phospho-2-dehydro-3-deoxy-D-arabino-heptonate = 3-dehydroquinate + phosphate [RHEA:21968]
Step 3 of 7: 3-dehydroquinate dehydratase (EC 4.2.1.10). Genes: aroQ (INR99_12675, A0A8J7FLQ4)
  3-dehydroquinate = 3-dehydroshikimate + H2O [RHEA:21096]
Step 4 of 7: shikimate dehydrogenase (NADP(+)) (EC 1.1.1.25). Genes: aroE (INR99_06445, A0A8J7FGY9)
  shikimate + NADP(+) = 3-dehydroshikimate + NADPH + H(+) [RHEA:17737]
Step 5 of 7: shikimate kinase (EC 2.7.1.71). Genes: aroK (INR99_00855, A0A8J7FJB8)
  shikimate + ATP = 3-phosphoshikimate + ADP + H(+) [RHEA:13121]
Step 6 of 7: 3-phosphoshikimate 1-carboxyvinyltransferase (EC 2.5.1.19). Genes: aroA (INR99_13125, A0A8J7K2A6)
  3-phosphoshikimate + phosphoenolpyruvate = 5-O-(1-carboxyvinyl)-3-phosphoshikimate + phosphate [RHEA:21256]
Step 7 of 7: chorismate synthase (EC 4.2.3.5). Genes: aroC (INR99_15475, A0A8J7FR21)
  5-O-(1-carboxyvinyl)-3-phosphoshikimate = chorismate + phosphate [RHEA:21020]

Pathway: chorismate biosynthesis (metabolic intermediate biosynthesis) in Chitinilyticum piscinae.
